Terpenoid biosynthesis in Alternaria arborescens

Class: Secondary metabolite biosynthesis. Proteins placed by automatic annotation (unreviewed entries).

Other members. Genes: AA0113_g8943 (A0A4Q4RFK6), AA0113_g771 (A0A4Q4SRF7)
